Organism: Parashewanella spongiae. Proteins placed by automatic annotation (unreviewed entries).

Sub-pathway: L-histidine from 5-phospho-alpha-D-ribose 1-diphosphate
Step 1 of 9: ATP phosphoribosyltransferase (EC 2.4.2.17). Genes: hisG (D5R81_01595, A0A3A6UN39)
  1-(5-phospho-beta-D-ribosyl)-ATP + diphosphate = 5-phospho-alpha-D-ribose 1-diphosphate + ATP [RHEA:18473]
Step 3 of 9: phosphoribosyl-AMP cyclohydrolase (EC 3.5.4.19); phosphoribosyl-ATP diphosphatase (EC 3.6.1.31). Genes: hisI (D5R81_01630, A0A3A6UC50)
  1-(5-phospho-beta-D-ribosyl)-5'-AMP + H2O = 1-(5-phospho-beta-D-ribosyl)-5-[(5-phospho-beta-D-ribosylamino)methylideneamino]imidazole-4-carboxamide [RHEA:20049]
  1-(5-phospho-beta-D-ribosyl)-ATP + H2O = 1-(5-phospho-beta-D-ribosyl)-5'-AMP + diphosphate + H(+) [RHEA:22828]
Step 4 of 9: 1-(5-phosphoribosyl)-5-[(5-phosphoribosylamino)methylideneamino]imidazole-4-carboxamide isomerase (EC 5.3.1.16). Genes: hisA (D5R81_01620, A0A3A6TSN9)
  1-(5-phospho-beta-D-ribosyl)-5-[(5-phospho-beta-D-ribosylamino)methylideneamino]imidazole-4-carboxamide = 5-[(5-phospho-1-deoxy-D-ribulos-1-ylimino)methylamino]-1-(5-phospho-beta-D-ribosyl)imidazole-4-carboxamide [RHEA:15469]
Step 5 of 9: imidazole glycerol-phosphate synthase (EC 4.3.2.10). Genes: hisF (D5R81_01625, A0A3A6U1B6)
  5-[(5-phospho-1-deoxy-D-ribulos-1-ylimino)methylamino]-1-(5-phospho-beta-D-ribosyl)imidazole-4-carboxamide + L-glutamine = D-erythro-1-(imidazol-4-yl)glycerol 3-phosphate + 5-amino-1-(5-phospho-beta-D-ribosyl)imidazole-4-carboxamide + L-glutamate + H(+) [RHEA:24793]
Step 5 of 9: imidazole glycerol-phosphate synthase (EC 4.3.2.10); glutaminase (EC 3.5.1.2). Genes: hisH (D5R81_01615, A0A3A6UB31)
  5-[(5-phospho-1-deoxy-D-ribulos-1-ylimino)methylamino]-1-(5-phospho-beta-D-ribosyl)imidazole-4-carboxamide + L-glutamine = D-erythro-1-(imidazol-4-yl)glycerol 3-phosphate + 5-amino-1-(5-phospho-beta-D-ribosyl)imidazole-4-carboxamide + L-glutamate + H(+) [RHEA:24793]
  L-glutamine + H2O = L-glutamate + NH4(+) [RHEA:15889]
Step 6 of 9: imidazoleglycerol-phosphate dehydratase (EC 4.2.1.19); histidinol-phosphatase (EC 3.1.3.15). Genes: hisB (D5R81_01610, A0A3A6U591)
  D-erythro-1-(imidazol-4-yl)glycerol 3-phosphate = 3-(imidazol-4-yl)-2-oxopropyl phosphate + H2O [RHEA:11040]
  L-histidinol phosphate + H2O = L-histidinol + phosphate [RHEA:14465]
Step 7 of 9: histidinol-phosphate transaminase (EC 2.6.1.9). Genes: hisC (D5R81_01605, A0A3A6UJA0)
  L-histidinol phosphate + 2-oxoglutarate = 3-(imidazol-4-yl)-2-oxopropyl phosphate + L-glutamate [RHEA:23744]
Step 9 of 9: histidinol dehydrogenase (EC 1.1.1.23). Genes: hisD (D5R81_01600, A0A3A6U4Y6)
  L-histidinol + 2 NAD(+) + H2O = L-histidine + 2 NADH + 3 H(+) [RHEA:20641]

Pathway: L-histidine biosynthesis (amino-acid biosynthesis) in Parashewanella spongiae.
